Organism: Acer truncatum
Source: MapMan bin assignment (PLAZA 5.0)

Genes assigned to this bin (3):
- Atru.chr11.1383
- Atru.chr3.1079
- Atru.chr8.798

MapMan bin: Cytoskeleton organisation > nuclear dynamics > nuclear shape determination > lamin-like protein (CRWN)
Identifier: 20.4.3.1
Parent bin: Cytoskeleton organisation > nuclear dynamics > nuclear shape determination
